Organism: Ictidomys tridecemlineatus
Source: Rat Genome Database Pathway Ontology annotations
Evidence codes: ISO sequence orthology

Genes annotated directly: ISO from SMPDB (20):
Col1a1 F10 F11 F12 F13a1 F13b F2 F3 F5 F7 F8 F9 Fga Fgb Fgg Ggcx Klkb1 Plat Plg Vkorc1

Pathway: argatroban pharmacodynamics pathway
The pathway of argatroban-target interaction and of the biochemical or physiological responses to drug. The drug is a direct thrombin inhibitor. Genetic variations can cause differences in the response of the organism to the drug.
Identifier: PW:0002229
Parent terms: is a argatrobran drug pathway
